A KEGG organism pathway
Organism: Pan troglodytes (chimpanzee) (Eukaryotes > Animals > Mammals > Primates)
Genes are placed on KEGG's reference pathway by orthology. The organism may not use every step.

## Interactions and regulation (reference wiring, genes placed by orthology)
  PAN2 binds PAN3.
  PABPC5 group (PABPC5, PABPC1L, PABPC3, PABPC4L, PABPC4, PABPC1, PABPC1L2A, 100615000 [PABPC]) binds BTG4 group (BTG4, BTG1, TOB2, TOB1, BTG2, BTG3).
  PABPC5 group activates PAN3 by binding.
  PABPC5 group activates CNOT8/CNOT7.

## Genes
  DCPS (451655): m7GpppX diphosphatase isoform X1 [K12584; EC 3.6.1.59]
  EXOSC1 (450651): exosome complex component CSL4 isoform X1 [K07573]
  EXOSC2 (107976800): exosome complex component RRP4 isoform X2 [K03679]
  EXOSC3 (465105): exosome complex component RRP40 [K03681]
  EXOSC8 (467263): exosome complex component RRP43 isoform X1 [K12586]
  EXOSC6 (468014): exosome complex component MTR3 [K12587]
  EXOSC7 (460313): exosome complex component RRP42 [K12589]
  EXOSC4 (740889): exosome complex component RRP41 [K11600]
  EXOSC5 (740020): exosome complex component RRP46 [K12590]
  EXOSC9 (741653): exosome complex component RRP45 isoform X1 [K03678]
  DIS3 (452595): exosome complex exonuclease RRP44 isoform X2 [K12585; EC 3.1.13.-]
  EXOSC10 (457944): exosome component 10 [K12591; EC 3.1.13.-]
  C1D (745296): nuclear nucleic acid-binding protein C1D [K12592]
  MPHOSPH6 (454270): M-phase phosphoprotein 6 isoform X2 [K12593]
  DIS3L (467710): DIS3-like exonuclease 1 isoform X3 [K18681; EC 3.1.13.-]
  TENT4A (461712): non-canonical poly(A) RNA polymerase PAPD7 isoform X1 [K03514; EC 2.7.7.19]
  TENT4B (465160): non-canonical poly(A) RNA polymerase PAPD5 isoform X1 [K03514; EC 2.7.7.19]
  ZCCHC7 (465098): zinc finger CCHC domain-containing protein 7 [K12597]
  MTREX (461870): exosome RNA helicase MTR4 isoform X1 [K12598; EC 5.6.2.6]
  SKIC2 (462573): helicase SKI2W isoform X1 [K12599; EC 5.6.2.6]
  SKIC3 (461746): tetratricopeptide repeat protein 37 isoform X1 [K12600]
  SKIC8 (453568): WD repeat-containing protein 61 isoform X1 [K12602]
  CNOT6 (462338): CCR4-NOT transcription complex subunit 6 isoform X1 [K12603; EC 3.1.13.4]
  CNOT6L (467690): CCR4-NOT transcription complex subunit 6-like isoform X5 [K12603; EC 3.1.13.4]
  CNOT1 (454137): CCR4-NOT transcription complex subunit 1 isoform X1 [K12604]
  CNOT2 (452072): CCR4-NOT transcription complex subunit 2 [K12605]
  CNOT3 (107969798): CCR4-NOT transcription complex subunit 3 isoform X1 [K12580]
  CNOT4 (463751): CCR4-NOT transcription complex subunit 4 isoform X6 [K10643; EC 2.3.2.27]
  CNOT8 (462213): CCR4-NOT transcription complex subunit 8 [K12581]
  CNOT7 (464006): CCR4-NOT transcription complex subunit 7 isoform X1 [K12581]
  CNOT9 (741696): CCR4-NOT transcription complex subunit 9 [K12606]
  CNOT10 (470780): CCR4-NOT transcription complex subunit 10 isoform X6 [K12607]
  DHX36 (460791): ATP-dependent RNA helicase DHX36 isoform X2 [K14442; EC 5.6.2.6]
  PARN (453936): poly(A)-specific ribonuclease PARN isoform X1 [K01148; EC 3.1.13.4]
  PNLDC1 (463111): poly(A)-specific ribonuclease PNLDC1 [K01148; EC 3.1.13.4]
  BTG4 (451538): protein BTG4 isoform X1 [K14443]
  BTG1 (452121): protein BTG1 [K14443]
  TOB2 (458865): protein Tob2 [K14443]
  TOB1 (468406): protein Tob1 [K14443]
  BTG2 (740912): protein BTG2 [K14443]
  BTG3 (749692): protein BTG3 isoform X1 [K14443]
  PABPC5 (465742): polyadenylate-binding protein 5 [K13126]
  PABPC1L (458273): polyadenylate-binding protein 1-like isoform X3 [K13126]
  PABPC3 (452494): polyadenylate-binding protein 3 [K13126]
  PABPC4L (471308): polyadenylate-binding protein 4-like isoform X1 [K13126]
  PABPC4 (456782): polyadenylate-binding protein 4 isoform X2 [K13126]
  PABPC1 (464318): polyadenylate-binding protein 1 [K13126]
  100615000: polyadenylate-binding protein 1-like 2 [K13126]
  PABPC1L2A (112204072): polyadenylate-binding protein 1-like 2 [K13126]
  PAN2 (101057768): PAN2-PAN3 deadenylation complex catalytic subunit PAN2 isoform X1 [K12571; EC 3.1.13.4]
  PAN3 (736229): PAN2-PAN3 deadenylation complex subunit PAN3 isoform X1 [K12572]
  DCP1A (460444): mRNA-decapping enzyme 1A isoform X2 [K12610; EC 3.-.-.-]
  DCP1B (451743): mRNA-decapping enzyme 1B isoform X1 [K12611; EC 3.-.-.-]
  DCP2 (462001): m7GpppN-mRNA hydrolase isoform X1 [K12613; EC 3.6.1.62]
  DDX6 (451594): probable ATP-dependent RNA helicase DDX6 [K12614; EC 5.6.2.7]
  EDC3 (453743): enhancer of mRNA-decapping protein 3 [K12615]
  EDC4 (454178): enhancer of mRNA-decapping protein 4 isoform X4 [K12616]
  PATL1 (466618): protein PAT1 homolog 1 isoform X1 [K12617]
  XRN1 (460744): 5'-3' exoribonuclease 1 isoform X2 [K12618; EC 3.1.13.-]
  XRN2 (458131): 5'-3' exoribonuclease 2 isoform X3 [K12619; EC 3.1.13.-]
  NUDT16 (107966544): U8 snoRNA-decapping enzyme [K16855; EC 3.6.1.62, 3.6.1.64]
  LSM1 (746776): U6 snRNA-associated Sm-like protein LSm1 [K12620]
  LSM2 (462569): U6 snRNA-associated Sm-like protein LSm2 isoform X2 [K12621]
  LSM3 (742889): U6 snRNA-associated Sm-like protein LSm3 isoform X1 [K12622]
  LSM4 (747984): U6 snRNA-associated Sm-like protein LSm4 [K12623]
  LSM5 (463335): U6 snRNA-associated Sm-like protein LSm5 isoform X2 [K12624]
  LSM6 (100613876): U6 snRNA-associated Sm-like protein LSm6 [K12625]
  LSM7 (455572): U6 snRNA-associated Sm-like protein LSm7 isoform X2 [K12626]
  LSM8 (736972): LSM8 homolog, U6 small nuclear RNA associated isoform X2 [K12627]
  ENO3 (454457): beta-enolase isoform X2 [K01689; EC 4.2.1.11]
  ENO1 (457913): alpha-enolase [K01689; EC 4.2.1.11]
  ENO2 (749504): gamma-enolase [K01689; EC 4.2.1.11]
  ENO4 (742215): enolase 4 isoform X1 [K01689; EC 4.2.1.11]
  PNPT1 (459247): polyribonucleotide nucleotidyltransferase 1, mitochondrial isoform X1 [K00962; EC 2.7.7.8]
  PFKP (450266): ATP-dependent 6-phosphofructokinase, platelet type isoform X1 [K00850; EC 2.7.1.11]
  PFKM (451863): ATP-dependent 6-phosphofructokinase, muscle type isoform X1 [K00850; EC 2.7.1.11]
  PFKL (458602): ATP-dependent 6-phosphofructokinase, liver type isoform X1 [K00850; EC 2.7.1.11]
  HSPA9 (462099): stress-70 protein, mitochondrial isoform X1 [K04043]
  HSPD1 (459852): 60 kDa heat shock protein, mitochondrial [K04077; EC 5.6.1.7]

Name of this pathway: RNA degradation - Pan troglodytes (chimpanzee)
KEGG pathway ptr03018
Class: Genetic Information Processing > Folding, sorting and degradation

The correct processing, quality control and turnover of cellular RNA molecules are critical to many aspects in the expression of genetic information. In eukaryotes, two major pathways of mRNA decay exist and both pathways are initiated by poly(A) shortening of the mRNA. In the 5' to 3' pathway, this is followed by decapping which then permits the 5' to 3' exonucleolytic degradation of transcripts. In the 3' to 5' pathway, the exosome, a large multisubunit complex, plays a key role. The exosome exists in archaeal cells, too. In bacteria, endoribonuclease E, a key enzyme involved in RNA decay and processing, organizes a protein complex called degradosome. RNase E or R interacts with the phosphate-dependent exoribonuclease polynucleotide phosphorylase, DEAD-box helicases, and additional factors in the RNA-degrading complex.
